EMBL GEMs Bacillus drentensis FJAT 10044: Membrane bioenergetics
Organism: Bacillus drentensis FJAT 10044
5 reactions and 12 genes.
The model file names no subsystems; reactions are grouped by the subsystem or pathway that their identifiers have in BiGG, VMH, KEGG or MetaCyc, so a group may be only a fragment of its pathway.

- FMN + H+ + NADPH -> NADP+ + Flavin mononucleotide reduced in the cytosol. FMN reductase  NADPH dependent, encoded by nfsA [WP_066251639_1].
- 2 H+ [cytosol] + 0.5 O2 [cytosol] + Menaquinol 7 [cytosol] -> H2O [cytosol] + 2 H+ [extracellular space] + Menaquinone 7 [cytosol]. Menaquinol oxidase  71 protons, encoded by cydB [WP_066256981_1] and A6753_RS19050 [WP_066256983_1].
- H+ + NADH + Menaquinone 7 -> NAD+ + Menaquinol 7 in the cytosol. NADH dehydrogenase  Menaquinone 7  no proton, encoded by A6753_RS23150 [WP_066258548_1] or A6753_RS23170 [WP_066258559_1].
- 4 H+ [cytosol] + 0.5 O2 [cytosol] + Menaquinol 7 [cytosol] -> H2O [cytosol] + 4 H+ [extracellular space] + Menaquinone 7 [cytosol]. Menauinol oxidase  72 protons, encoded by qoxA [WP_066253202_1] and qoxB [WP_066253205_1] and qoxC [WP_066253207_1] and qoxD [WP_066253211_1].
- 2 H+ [cytosol] + Nitrate [cytosol] + Menaquinol 7 [cytosol] -> H2O [cytosol] + Nitrite [cytosol] + 2 H+ [extracellular space] + Menaquinone 7 [cytosol]. Nitrate reductase, encoded by narJ [WP_066255058_1] and narH [WP_066255060_1] and A6753_RS15075 [WP_066255063_1].

Genes: cydB, A6753_RS19050, qoxA, qoxB, qoxC, qoxD, nfsA, A6753_RS23150, A6753_RS23170, narJ, narH, A6753_RS15075